Pathway: Quorum sensing - Chitinophaga pendula
KEGG pathway chf02024
Organism: Chitinophaga pendula (Prokaryotes > Bacteria > Bacteroidota > Chitinophaga)
The steps and any description are KEGG's general ones. This genome's genes are matched to them by orthology.
Only part of this genome's gene assignments is listed here.
Class: Cellular Processes > Cellular community - prokaryotes

## Genes
KTO58_17955: anthranilate synthase component I family protein [K01657; EC 4.1.3.27]
KTO58_17950: aminodeoxychorismate/anthranilate synthase component II [K01658; EC 4.1.3.27]
KTO58_13445: long-chain fatty acid--CoA ligase [K01897; EC 6.2.1.3]
KTO58_13720: long-chain fatty acid--CoA ligase [K01897; EC 6.2.1.3]
KTO58_21720: long-chain fatty acid--CoA ligase [K01897; EC 6.2.1.3]
KTO58_23825: ABC transporter substrate-binding protein [K01999]
KTO58_19415: ABC transporter ATP-binding protein [K02031]
KTO58_10240: ABC transporter permease [K02033]
KTO58_22350: ABC transporter permease [K02034]
secA (KTO58_27035): preprotein translocase subunit SecA [K03070; EC 7.4.2.8]
secE (KTO58_18145): preprotein translocase subunit SecE [K03073]
secG (KTO58_14565): preprotein translocase subunit SecG [K03075]
secY (KTO58_18565): preprotein translocase subunit SecY [K03076]
ffh (KTO58_20735): signal recognition particle protein [K03106; EC 3.6.5.4]
ftsY (KTO58_06500): fused signal recognition particle receptor [K03110]
yajC (KTO58_04030): preprotein translocase subunit YajC [K03210]
yidC (KTO58_01600): YidC/Oxa1 family membrane protein insertase [K03217]
KTO58_03585: DMT family transporter [K09936]
ribD (KTO58_02555): bifunctional diaminohydroxyphosphoribosylaminopyrimidine deaminase/5-amino-6-(5-phosphoribosylamino)uracil reductase RibD [K11752; EC 3.5.4.26, 1.1.1.193]
secDF (KTO58_04010): SecD/SecF fusion protein [K12257]
KTO58_03450: efflux transporter outer membrane subunit [K18139]
KTO58_04475: efflux transporter outer membrane subunit [K18139]
KTO58_07445: efflux transporter outer membrane subunit [K18139]
KTO58_11895: TolC family protein [K18139]
KTO58_13655: efflux transporter outer membrane subunit [K18139]
KTO58_25930: hypothetical protein [K20484; EC 3.13.2.4]
